Organism: Hipposideros armiger. Proteins placed by automatic annotation (unreviewed entries).

Sub-pathway: L-serine from 3-phospho-D-glycerate
Step 2 of 3: phosphoserine transaminase (EC 2.6.1.52). Genes: PSAT1 (A0A8B7RRW3)
  O-phospho-L-serine + 2-oxoglutarate = 3-phosphooxypyruvate + L-glutamate [RHEA:14329]
Step 3 of 3: phosphoserine phosphatase (EC 3.1.3.3). Genes: PSPH (A0A8B7QFX1)
  O-phospho-L-serine + H2O = L-serine + phosphate [RHEA:21208]
  O-phospho-D-serine + H2O = D-serine + phosphate [RHEA:24873]

Pathway: L-serine biosynthesis (amino-acid biosynthesis) in Hipposideros armiger.
